# Amino sugar and nucleotide sugar metabolism - Burkholderia diffusa
KEGG pathway bdf00520
Organism: Burkholderia diffusa (Prokaryotes > Bacteria > Betaproteobacteria > Burkholderia)
Projected from a reference pathway through KEGG orthologs, so not all of it need apply to this organism.
Class: Metabolism > Glycan biosynthesis and metabolism

## UDP-MurNAc biosynthesis, Fru-6P => UDP-MurNAc (module M00995, complete in this genome)
Step 1: D-Fructose 6-phosphate => D-Glucosamine 6-phosphate. L-Glutamine + D-Fructose 6-phosphate <=> L-Glutamate + D-Glucosamine 6-phosphate (R00768, EC 2.6.1.16). Catalysed by glutamine---fructose-6-phosphate transaminase (isomerizing): WI26_13625, WI26_14385, WI26_17550, WI26_16555, WI26_19230.
Step 2: D-Glucosamine 6-phosphate <=> alpha-D-Glucosamine 1-phosphate. alpha-D-Glucosamine 1-phosphate <=> D-Glucosamine 6-phosphate (R02060, EC 5.4.2.10). Catalysed by phosphoglucosamine mutase: glmM (WI26_05960).
Step 3: alpha-D-Glucosamine 1-phosphate => N-Acetyl-alpha-D-glucosamine 1-phosphate. Acetyl-CoA + alpha-D-Glucosamine 1-phosphate <=> CoA + N-Acetyl-alpha-D-glucosamine 1-phosphate (R05332, EC 2.3.1.157). Catalysed by bifunctional UDP-N-acetylglucosamine pyrophosphorylase / glucosamine-1-phosphate N-acetyltransferase: glmU (WI26_14380).
Step 4: N-Acetyl-alpha-D-glucosamine 1-phosphate => UDP-N-acetyl-alpha-D-glucosamine. UTP + N-Acetyl-alpha-D-glucosamine 1-phosphate <=> Diphosphate + UDP-N-acetyl-alpha-D-glucosamine (R00416, EC 2.7.7.23). Catalysed by bifunctional UDP-N-acetylglucosamine pyrophosphorylase / glucosamine-1-phosphate N-acetyltransferase: glmU.
Step 5: UDP-N-acetyl-alpha-D-glucosamine => UDP-N-acetyl-3-(1-carboxyvinyl)-D-glucosamine. Phosphoenolpyruvate + UDP-N-acetyl-alpha-D-glucosamine <=> UDP-N-acetyl-3-(1-carboxyvinyl)-D-glucosamine + Orthophosphate (R00660, EC 2.5.1.7). Catalysed by UDP-N-acetylglucosamine 1-carboxyvinyltransferase: WI26_01720, WI26_20525.
Step 6: UDP-N-acetyl-3-(1-carboxyvinyl)-D-glucosamine => UDP-N-acetylmuramate. UDP-N-acetylmuramate + NAD+ <=> UDP-N-acetyl-3-(1-carboxyvinyl)-D-glucosamine + NADH + H+ (R03191, EC 1.3.1.98). Catalysed by UDP-N-acetylmuramate dehydrogenase: WI26_12345. Alternatively: UDP-N-acetylmuramate + NADP+ <=> UDP-N-acetyl-3-(1-carboxyvinyl)-D-glucosamine + NADPH + H+ (R03192, EC 1.3.1.98). Catalysed by UDP-N-acetylmuramate dehydrogenase: WI26_12345.

## UDP-MurNAc biosynthesis, anhMurNAc => UDP-MurNAc (module M00996, complete in this genome)
Step 1: 1,6-Anhydro-N-acetyl-beta-muramate => N-Acetylmuramic acid 6-phosphate. ATP + 1,6-Anhydro-N-acetyl-beta-muramate + H2O <=> ADP + N-Acetylmuramic acid 6-phosphate (R12755, EC 2.7.1.170). Catalysed by anhydro-N-acetylmuramic acid kinase: WI26_02920.
Step 2: N-Acetylmuramic acid 6-phosphate => N-Acetylmuramate. N-Acetylmuramic acid 6-phosphate + H2O <=> N-Acetylmuramate + Orthophosphate (R11785, EC 3.1.3.105). Catalysed by N-acetyl-D-muramate 6-phosphate phosphatase: WI26_04680.
Step 3: N-Acetylmuramate => N-Acetylmuramic acid alpha-1-phosphate. N-Acetylmuramate + ATP <=> N-Acetylmuramic acid alpha-1-phosphate + ADP (R11024, EC 2.7.1.221). Catalysed by N-acetylmuramate 1-kinase: WI26_13075.
Step 4: N-Acetylmuramic acid alpha-1-phosphate => UDP-N-acetylmuramate. N-Acetylmuramic acid alpha-1-phosphate + UTP <=> UDP-N-acetylmuramate + Diphosphate (R11025, EC 2.7.7.99). Catalysed by N-acetyl-alpha-D-muramate 1-phosphate uridylyltransferase: WI26_13080.

## UDP-Glc biosynthesis, Glc => UDP-Glc (module M00549, complete in this genome)
Step 1: alpha-D-Glucose => alpha-D-Glucose 6-phosphate. ATP + alpha-D-Glucose <=> ADP + alpha-D-Glucose 6-phosphate (R01786, EC 2.7.1.2). Catalysed by glucokinase: WI26_04275.
Step 2: alpha-D-Glucose 6-phosphate <=> D-Glucose 1-phosphate. D-Glucose 1-phosphate <=> alpha-D-Glucose 6-phosphate (R00959, EC 5.4.2.2). Catalysed by phosphomannomutase / phosphoglucomutase: WI26_04000.
Step 3: D-Glucose 1-phosphate <=> UDP-glucose. UTP + D-Glucose 1-phosphate <=> Diphosphate + UDP-glucose (R00289, EC 2.7.7.9). Catalysed by UTP--glucose-1-phosphate uridylyltransferase: WI26_06500, WI26_18645, WI26_29365.

## GDP-Man biosynthesis, Fru-6P => GDP-Man (module M01000, complete in this genome)
Step 1: D-Fructose 6-phosphate <=> D-Mannose 6-phosphate. D-Mannose 6-phosphate <=> D-Fructose 6-phosphate (R00772, EC 5.3.1.8). Catalysed by mannose-1-phosphate guanylyltransferase / mannose-6-phosphate isomerase: cpsB (WI26_03945), cpsB (WI26_17885), WI26_19705.
Step 2: D-Mannose 6-phosphate <=> D-Mannose 1-phosphate (R01818, EC 5.4.2.8). Catalysed by phosphomannomutase / phosphoglucomutase: WI26_04000.
Step 3: D-Mannose 1-phosphate <=> GDP-mannose. GTP + D-Mannose 1-phosphate <=> Diphosphate + GDP-mannose (R00885, EC 2.7.7.13). Catalysed by mannose-1-phosphate guanylyltransferase / mannose-6-phosphate isomerase: cpsB, WI26_19705.

## UDP-Xyl/L-Ara biosynthesis, UDP-Glc => UDP-Xyl => UDP-L-Ala (module M00997, partly present)
Step 1: UDP-glucose => UDP-glucuronate. UDP-glucose + H2O + 2 NAD+ <=> UDP-glucuronate + 2 NADH + 2 H+ (R00286, EC 1.1.1.22). Catalysed by UDPglucose 6-dehydrogenase: WI26_03370, WI26_04750, WI26_17895.
Step 2: UDP-glucuronate => UDP-D-xylose. UDP-glucuronate <=> UDP-D-xylose + CO2 (R01384, EC 4.1.1.35). Catalysed by UDP-glucuronate decarboxylase: WI26_27325.
Step 3: UDP-D-xylose <=> UDP-L-arabinose. Reaction R01473. No gene is listed for this step.

## Further reactions
UDP-glucose <=> UDP-alpha-D-galactose (R00291, EC 5.1.3.2). Catalysed by UDP-glucose 4-epimerase: WI26_03980.
UDP-N-acetyl-alpha-D-glucosamine <=> UDP-N-acetyl-D-mannosamine (R00420, EC 5.1.3.14). Catalysed by UDP-N-acetylglucosamine 2-epimerase (non-hydrolysing): WI26_03335, WI26_17515.
Chitin => N-Acetyl-D-glucosamine. Chitin + H2O <=> N-Acetyl-D-glucosamine + Chitin (R01206, EC 3.2.1.14). Catalysed by chitinase: WI26_07950.
N-Acetyl-D-glucosamine 6-phosphate => D-Glucosamine 6-phosphate. N-Acetyl-D-glucosamine 6-phosphate + H2O <=> D-Glucosamine 6-phosphate + Acetate (R02059, EC 3.5.1.25). Catalysed by N-acetylglucosamine-6-phosphate deacetylase: WI26_13630.
N-Acetyl-D-glucosamine => N-Acetyl-D-glucosamine 6-phosphate. Protein N(pi)-phospho-L-histidine + N-Acetyl-D-glucosamine <=> Protein histidine + N-Acetyl-D-glucosamine 6-phosphate (R05199, EC 2.7.1.193). Catalysed by N-acetylglucosamine PTS system EIICBA or EIICB component: WI26_13615.
N-Acetyl-D-glucosamine => N-Acetyl-alpha-D-glucosamine 1-phosphate. N-Acetyl-D-glucosamine + ATP <=> N-Acetyl-alpha-D-glucosamine 1-phosphate + ADP (R08968, EC 2.7.1.162, 2.7.1.-). Catalysed by N-acetylmuramate 1-kinase: WI26_13075.
D-Glucosamine => D-Glucosamine 6-phosphate. ATP + D-Glucosamine <=> ADP + D-Glucosamine 6-phosphate (R01961, EC 2.7.1.8). Catalysed by glucosamine kinase: WI26_00815.
Chitin => Chitobiose. Chitin + H2O <=> Chitobiose + Chitin (R02334, EC 3.2.1.14). Catalysed by chitinase: WI26_07950.
Chitobiose => N-Acetyl-D-glucosamine. Chitobiose + H2O <=> 2 N-Acetyl-D-glucosamine (R00022, EC 3.2.1.52). Catalysed by beta-N-acetylhexosaminidase: WI26_05210; hexosaminidase: WI26_13610.
alpha-D-Glucose 6-phosphate <=> beta-D-Fructose 6-phosphate (R02740, EC 5.3.1.9). Catalysed by glucose-6-phosphate isomerase: WI26_09105.
alpha-D-Glucose 6-phosphate <=> D-Fructose 6-phosphate (R13199, EC 5.3.1.9). Catalysed by glucose-6-phosphate isomerase: WI26_09105.
D-Mannose => D-Mannose 6-phosphate. Protein N(pi)-phospho-L-histidine + D-Mannose <=> Protein histidine + D-Mannose 6-phosphate (R02630, EC 2.7.1.191). Catalysed by mannose PTS system EIIA component: WI26_13815.
D-Fructose => D-Fructose 6-phosphate. ATP + D-Fructose <=> ADP + D-Fructose 6-phosphate (R00760, EC 2.7.1.4). Catalysed by fructokinase: WI26_07020, WI26_14345, WI26_12540.

## Other genes on the map
WI26_03340: UDP-N-acetyl-D-mannosaminuronic acid dehydrogenase [K02472; EC 1.1.1.336]
WI26_08815: UDP-4-amino-4-deoxy-L-arabinose-oxoglutarate aminotransferase [K10012; EC 2.4.2.53]
WI26_08830: chitin deacetylase [K13014; EC 3.5.1.-]
WI26_03900: GDP-mannose 4,6 dehydratase [K01711; EC 4.2.1.47]
WI26_18610: GDP-mannose 4,6 dehydratase [K01711; EC 4.2.1.47]
WI26_18605: epimerase [K22252; EC 1.1.1.135]
WI26_03895: GDP-mannose 4,6 dehydratase [K22252; EC 1.1.1.135]
WI26_12025: CDP-6-deoxy-delta-3,4-glucoseen reductase [K00523; EC 1.17.1.1]

## Modules complete in this genome
UDP-Glc biosynthesis, Glc => UDP-Glc (M00549)
UDP-GlcNAc biosynthesis, prokaryotes, Fru-6P => UDP-GlcNAc (M00909)
UDP-MurNAc biosynthesis, Fru-6P => UDP-MurNAc (M00995)
UDP-MurNAc biosynthesis, anhMurNAc => UDP-MurNAc (M00996)
GDP-Man biosynthesis, Fru-6P => GDP-Man (M01000)
